L-isoleucine biosynthesis in Vulcanisaeta distributa DSM 14429

Class: Amino-acid biosynthesis. Proteins placed by automatic annotation (unreviewed entries).

Sub-pathway: L-isoleucine from 2-oxobutanoate
Step 1 of 4: acetolactate synthase (EC 2.2.1.6). Genes: Vdis_0686 (E1QNB1)
  2 pyruvate + H(+) = (2S)-2-acetolactate + CO2 [RHEA:25249]
Step 2 of 4: ketol-acid reductoisomerase (NADP(+)) (EC 1.1.1.86); ketol-acid reductoisomerase [NAD(P)(+)] (EC 1.1.1.383); ketol-acid reductoisomerase (NAD(+)) (EC 1.1.1.382). Genes: ilvC (Vdis_0688, E1QNB3)
  (2R)-2,3-dihydroxy-3-methylbutanoate + NADP(+) = (2S)-2-acetolactate + NADPH + H(+) [RHEA:22068]
  (2R,3R)-2,3-dihydroxy-3-methylpentanoate + NADP(+) = (S)-2-ethyl-2-hydroxy-3-oxobutanoate + NADPH + H(+) [RHEA:13493]
  (2R)-2,3-dihydroxy-3-methylbutanoate + NAD(+) = (2S)-2-acetolactate + NADH + H(+) [RHEA:30627]
Step 3 of 4: dihydroxy-acid dehydratase (EC 4.2.1.9). Genes: ilvD (Vdis_0337, E1QTM8)
  (2R,3R)-2,3-dihydroxy-3-methylpentanoate = (S)-3-methyl-2-oxopentanoate + H2O [RHEA:27694]
  (2R)-2,3-dihydroxy-3-methylbutanoate = 3-methyl-2-oxobutanoate + H2O [RHEA:24809]
Step 4 of 4: branched-chain-amino-acid transaminase (EC 2.6.1.42). Genes: ilvE (Vdis_2391, E1QR68)
  L-valine + 2-oxoglutarate = 3-methyl-2-oxobutanoate + L-glutamate [RHEA:24813]
  L-leucine + 2-oxoglutarate = 4-methyl-2-oxopentanoate + L-glutamate [RHEA:18321]
  L-isoleucine + 2-oxoglutarate = (S)-3-methyl-2-oxopentanoate + L-glutamate [RHEA:24801]

Not placed at a step:
Other members. Genes: Vdis_0700 (E1QNC3), Vdis_1748 (E1QUK3)
